Phosphotransferase system (PTS) - Bacillus pumilus SAFR-032
KEGG pathway bpu02060
Organism: Bacillus pumilus SAFR-032 (Prokaryotes > Bacteria > Bacilli > Bacillus)
Projected from a reference pathway through KEGG orthologs, so not all of it need apply to this organism.
Class: Environmental Information Processing > Membrane transport

[Interactions and regulation (reference wiring, genes placed by orthology)]
* BPUM_1281 [ptsI] activates BPUM_1280 [ptsH] by phosphorylation.
* BPUM_1280 [ptsH] activates BPUM_1956 [crr], BPUM_0720 [nagE], BPUM_0156 [scrA]/BPUM_3452 [scrA], BPUM_0209 [bglF] group (BPUM_0209 [bglF], BPUM_1742 [bglF], BPUM_3566 [bglF], BPUM_3644 [bglF]), the complex of BPUM_0728 [treB] + BPUM_1956 [crr], the complex of BPUM_2119 [celB]/BPUM_3505 [celB]/BPUM_3540 [celB] + BPUM_2121 [celA]/BPUM_3506 [celA]/BPUM_3537 [celA] + BPUM_2120 [celC]/BPUM_3504 [celC]/BPUM_3536 [celC], BPUM_0370 [cmtB]/BPUM_0369 [mtlA], the complex of BPUM_1432 [srlE] + BPUM_1433 [srlB] + BPUM_1431 [srlA], the complex of BPUM_1168 [gatB] + gatC + BPUM_1166 [gatA], the complex of BPUM_1756 [ulaA] + BPUM_1757 [ulaB] and BPUM_1279 [ptsG] by phosphorylation.
* BPUM_1956 [crr] is linked to D-Glucose 6-phosphate (relation type not given).
* BPUM_1279 [ptsG] is linked to D-Glucose 6-phosphate (relation type not given).
* BPUM_0720 [nagE] is linked to N-Acetyl-D-glucosamine 6-phosphate (relation type not given).
* BPUM_1956 [crr] is linked to Maltose 6'-phosphate/D-Glucose 6-phosphate (relation type not given).
* BPUM_0209 [bglF] group is linked to Arbutin 6-phosphate/Salicin 6-phosphate (relation type not given).
* BPUM_0156 [scrA]/BPUM_3452 [scrA] is linked to Sucrose 6-phosphate (relation type not given).
* BPUM_1956 [crr] is linked to Arbutin 6-phosphate/Salicin 6-phosphate/6-Phospho-beta-D-glucosyl-(1,4)-D-glucose (relation type not given).
* BPUM_1956 [crr] is linked to N-Acetylmuramic acid 6-phosphate (relation type not given).
* The complex of BPUM_0728 [treB] + BPUM_1956 [crr] is linked to alpha,alpha'-Trehalose 6-phosphate (relation type not given).
* The complex of BPUM_1168 [gatB] + gatC + BPUM_1166 [gatA] is linked to Galactitol 1-phosphate (relation type not given).
* The complex of BPUM_1432 [srlE] + BPUM_1433 [srlB] + BPUM_1431 [srlA] is linked to Sorbitol 6-phosphate (relation type not given).
* BPUM_0370 [cmtB]/BPUM_0369 [mtlA] is linked to D-Mannitol 1-phosphate (relation type not given).
* The complex of BPUM_1756 [ulaA] + BPUM_1757 [ulaB] is linked to L-Ascorbate 6-phosphate (relation type not given).
* The complex of BPUM_2119 [celB]/BPUM_3505 [celB]/BPUM_3540 [celB] + BPUM_2121 [celA]/BPUM_3506 [celA]/BPUM_3537 [celA] + BPUM_2120 [celC]/BPUM_3504 [celC]/BPUM_3536 [celC] is linked to N,N'-Diacetylchitobiose 6'-phosphate/6-Phospho-beta-D-glucosyl-(1,4)-D-glucose (relation type not given).
* BPUM_1280 [ptsH] activates BPUM_0217 [fruA] group (BPUM_0217 [fruA], BPUM_1336 [fruA], BPUM_1769 [fruA], BPUM_0218 [fruAb], BPUM_0219 [fruB], BPUM_1768 [fruB]) by phosphorylation.
* D-Glucose is linked to BPUM_1956 [crr] (relation type not given).
* BPUM_1335 [fruK] is linked to beta-D-Fructose 1,6-bisphosphate (relation type not given).
* N-Acetyl-D-glucosamine is linked to BPUM_0720 [nagE] (relation type not given).
* Maltose/D-Glucose is linked to BPUM_1956 [crr] (relation type not given).
* D-Glucose/D-Glucoside is linked to BPUM_1279 [ptsG] (relation type not given).
* Sucrose is linked to BPUM_0156 [scrA]/BPUM_3452 [scrA] (relation type not given).
* Arbutin/Salicin is linked to BPUM_0209 [bglF] group (relation type not given).
* Arbutin/Salicin/Cellobiose is linked to BPUM_1956 [crr] (relation type not given).
* alpha,alpha-Trehalose is linked to the complex of BPUM_0728 [treB] + BPUM_1956 [crr] (relation type not given).
* N-Acetylmuramate is linked to BPUM_1956 [crr] (relation type not given).
* D-Sorbitol is linked to the complex of BPUM_1432 [srlE] + BPUM_1433 [srlB] + BPUM_1431 [srlA] (relation type not given).
* Galactitol is linked to the complex of BPUM_1168 [gatB] + gatC + BPUM_1166 [gatA] (relation type not given).
* Mannitol is linked to BPUM_0370 [cmtB]/BPUM_0369 [mtlA] (relation type not given).
* Ascorbate is linked to the complex of BPUM_1756 [ulaA] + BPUM_1757 [ulaB] (relation type not given).
* Cellobiose/Chitobiose is linked to the complex of BPUM_2119 [celB]/BPUM_3505 [celB]/BPUM_3540 [celB] + BPUM_2121 [celA]/BPUM_3506 [celA]/BPUM_3537 [celA] + BPUM_2120 [celC]/BPUM_3504 [celC]/BPUM_3536 [celC] (relation type not given).

[Genes]
* BPUM_1281: phosphoenolpyruvate-protein phosphotransferase [K08483; EC 2.7.3.9]
* BPUM_1280: phosphocarrier protein HPr [K02784]
* BPUM_1279: PTS glucose transporter subunit IICBA [K20118; EC 2.7.1.199]
* BPUM_1956: PTS glucose transporter subunit IIA [K02777; EC 2.7.1.-]
* BPUM_0720: PTS sugar transporter [K02804; EC 2.7.1.193]
* BPUM_0156: PTS sugar transporter subunit IIC [K02810; EC 2.7.1.211]
* BPUM_3452: PTS sucrose transporter subunit IIBC [K02810; EC 2.7.1.211]
* BPUM_0209: PTS beta-glucoside transporter subunit IIABC [K02757; EC 2.7.1.-]
* BPUM_1742: PTS beta-glucoside transporter subunit IIABC [K02757; EC 2.7.1.-]
* BPUM_3566: PTS beta-glucoside transporter subunit IIA [K02757; EC 2.7.1.-]
* BPUM_3644: PTS beta-glucoside transporter subunit IIABC [K02757; EC 2.7.1.-]
* BPUM_0660: PTS alpha-glucoside transporter subunit IIBC [K02750; EC 2.7.1.208, 2.7.1.-]
* BPUM_0728: trehalose permease IIC protein [K02819; EC 2.7.1.201]
* BPUM_0370: PTS mannitol transporter subunit IIA [K02798; EC 2.7.1.197]
* BPUM_0369: PTS mannitol transporter subunit IIBC [K02800; EC 2.7.1.197]
* BPUM_2120: PTS dihydroxyacetone transporter [K02759; EC 2.7.1.196, 2.7.1.205]
* BPUM_3504: PTS cellobiose transporter subunit IIA [K02759; EC 2.7.1.196, 2.7.1.205]
* BPUM_3536: PTS cellobiose transporter subunit IIA [K02759; EC 2.7.1.196, 2.7.1.205]
* BPUM_2121: PTS mannose transporter subunit IIB [K02760; EC 2.7.1.196, 2.7.1.205]
* BPUM_3506: PTS mannose transporter subunit IIB [K02760; EC 2.7.1.196, 2.7.1.205]
* BPUM_3537: PTS cellobiose transporter subunit IIB [K02760; EC 2.7.1.196, 2.7.1.205]
* BPUM_2119: oligo-beta-mannoside permease IIC protein [K02761]
* BPUM_3505: oligo-beta-mannoside permease IIC protein [K02761]
* BPUM_3540: PTS lactose transporter subunit IIC [K02761]
* BPUM_1433: PTS sorbitol transporter subunit IIA [K02781; EC 2.7.1.198]
* BPUM_1432: PTS sorbitol transporter subunit IIB [K02782; EC 2.7.1.198]
* BPUM_1431: PTS sorbitol transporter subunit IIC [K02783]
* BPUM_1166: PTS lichenan transporter subunit IIC [K02773; EC 2.7.1.200]
* BPUM_1168: PTS galactitol transporter subunit IIB [K02774; EC 2.7.1.200]
* gatC (BPUM_1167): PTS galactitol transporter subunit IIC [K02775]
* BPUM_1757: PTS lactose transporter subunit IIB [K02822; EC 2.7.1.194]
* BPUM_1756: PTS beta-glucoside transporter subunit IIBC [K03475]
* BPUM_0217: PTS fructose transporter subunit IIC [K02770; EC 2.7.1.202]
* BPUM_1336: PTS fructose transporter subunit IIA [K02770; EC 2.7.1.202]
* BPUM_1769: PTS fructose transporter subunit IIC [K02770; EC 2.7.1.202]
* BPUM_0218: PTS fructose transporter subunit IIB [K02769; EC 2.7.1.202]
* BPUM_0219: PTS glucose transporter subunit IIA [K02768; EC 2.7.1.202]
* BPUM_1768: PTS fructose transporter subunit IIBC [K02768; EC 2.7.1.202]
* BPUM_1335: 1-phosphofructokinase [K00882; EC 2.7.1.56]
